RNA processing > organelle machinery > pre-mRNA splicing > mitochondrial RNA splicing > group-II intron splicing > splicing factor (mTERF)
Phyllostachys edulis, MapMan bin assignment (PLAZA 5.0)

Identifier: 16.11.4.2.1.5
Parent bin: RNA processing > organelle machinery > pre-mRNA splicing > mitochondrial RNA splicing > group-II intron splicing

Genes assigned to this bin (1):
- PH02Gene14164
